Ttc21a
Organism: Mus musculus (translated from human by orthology)
Identifier: Q8C0S4
Protein name: Tetratricopeptide repeat protein 21A

Regulation collected from pathway and interaction resources:
1. Ar (Androgen receptor) regulates transcription of Ttc21a [HTRIdb; PMID 20610535]
2. Nr1i2 (Nuclear receptor subfamily 1 group I member 2) induces transcription of Ttc21a [HOCOMOCO, HTRI, HTRIdb, DoRothEA confidence C; PMID 19129222]